EMBL GEMs Bacillus trypoxylicola KCTC 13244: Sulfur metabolism
Organism: Bacillus trypoxylicola KCTC 13244
3 reactions and 2 genes.
The model file names no subsystems; reactions are grouped by the subsystem or pathway that their identifiers have in BiGG, VMH, KEGG or MetaCyc, so a group may be only a fragment of its pathway.

- Adenosine 5'-phosphosulfate + Reduced thioredoxin -> AMP + 2 H+ + Sulfite + Oxidized thioredoxin in the cytosol. Adenosine 5'-phosphosulfate reductase; (EC 1.8.4.10), encoded by WP_061948448.1.
- Reduced FMN + O2 + Taurine -> Aminoacetaldehyde + FMN + H+ + H2O + Sulfite in the cytosol. FMNH2 dependent monooxygenase, encoded by WP_061946994.1.
- Aminoacetaldehyde + H2O + NAD+ -> Glycine + 2 H+ + NADH in the cytosol. Aminoacetaldehyde oxidation, no gene assigned.

Genes: WP_061948448.1, WP_061946994.1